One subsystem of EMBL GEMs Candidatus Vesicomyosocius okutanii HA, a genome-scale metabolic model of Candidatus Vesicomyosocius okutanii HA: 5 reactions and 1 gene.
The model file names no subsystems; reactions are grouped by the subsystem or pathway that their identifiers have in BiGG, VMH, KEGG or MetaCyc, so a group may be only a fragment of its pathway.

- H2O + Three disacharide linked murein units (tetrapeptide crosslinked tetrapeptide (A2pm->D-ala) & tetrapeptide corsslinked tetrapeptide (A2pm->D-ala)) (middle of chain) → Three disacharide linked murein units (tetrapeptide crosslinked tetrapeptide (A2pm->D-ala), one uncrosslinked tetrapaptide) (middle of chain) in the periplasm. Murein D,D-endopeptidase (murein4px4px4p) (periplasm), no gene assigned.
- Three disacharide linked murein units (tetrapeptide crosslinked tetrapeptide (A2pm->D-ala), one uncrosslinked tetrapaptide) (middle of chain) → N-Acetyl-D-glucosamine(anhydrous)N-Acetylmuramyl-tetrapeptide + Two disacharide linked murein units, tetrapeptide corsslinked tetrapeptide (A2pm->D-ala) (middle of chain) in the periplasm. Murein lytic transglycosylase (murein4px4p4p) (periplasm), encoded by WP_011929460.1.
- N-Acetyl-D-glucosamine(anhydrous)N-Acetylmuramyl-tetrapeptide + H2O → L-alanine-D-glutamate-meso-2,6-diaminoheptanedioate-D-alanine + N-Acetyl-D-glucosamine(anhydrous)N-Acetylmuramic acid in the periplasm. N-Acetyl-D-glucosamine(anhydrous)N-Acetylmuramyl-tetrapeptide amidase (periplasm), no gene assigned.
- H2O + Two disacharide linked murein units, tetrapeptide corsslinked tetrapeptide (A2pm->D-ala) (middle of chain) → Two linked disacharide tetrapeptide murein units (uncrosslinked, middle of chain) in the periplasm. Murein D,D-endopeptidase (murein4px4p) (periplasm), no gene assigned.
- Two linked disacharide tetrapeptide murein units (uncrosslinked, middle of chain) → 2 N-Acetyl-D-glucosamine(anhydrous)N-Acetylmuramyl-tetrapeptide in the periplasm. Murein lytic transglycosylase (murein4p4p) (periplasm), encoded by WP_011929460.1.

Subsystem: Murein Recycling